A KEGG organism pathway
Organism: Mycobacterium haemophilum (Prokaryotes > Bacteria > Actinomycetota > Mycobacterium)
The steps and any description are KEGG's general ones. This genome's genes are matched to them by orthology.

## Genes
- B586_02460: peptidylprolyl isomerase [K03767; EC 5.2.1.8]

The pathway described above: Viral life cycle - HIV-1 - Mycobacterium haemophilum
KEGG pathway mhad03250
Class: Genetic Information Processing > Information processing in viruses
